23S rRNA modification in Lysinibacter HNR

Genome GCF_029760935.1 (Actinomycetota); 2 of 12 orthologous groups present.

- RlmN, 23S rRNA A2503 and tRNA A37 adenine C2-methylase RlmN (COG0820; EC 2.1.1.192): FrondiHNR_RS12760 (WP_279354562.1, 388 aa)
  (1) adenosine(2503) in 23S rRNA + 2 reduced [2Fe-2S]-[ferredoxin] + 2 S-adenosyl-L-methionine = 2-methyladenosine(2503) in 23S rRNA + 5'-deoxyadenosine + L-methionine + 2 oxidized [2Fe-2S]-[ferredoxin] + S-adenosyl-L-homocysteine. (2) adenosine(37) in tRNA + 2 reduced [2Fe-2S]-[ferredoxin] + 2 S-adenosyl-L-methionine = 2-methyladenosine(37) in tRNA + 5'-deoxyadenosine + L-methionine + 2 oxidized [2Fe-2S]-[ferredoxin] + S-adenosyl-L-homocysteine
- RluA, 23S rRNA- or tRNA-specific pseudouridine synthase RluA (COG0564; EC 5.4.99.28;EC 5.4.99.29): FrondiHNR_RS08210 (WP_279352298.1, 306 aa)
  uridine(32) in tRNA = pseudouridine(32) in tRNA; uridine(746) in 23S rRNA = pseudouridine(746) in 23S rRNA
Not found in this genome: RlmE (COG0293), RlmF (COG3129), RlmH (COG1576), RlmJ (COG2961), RlmK (COG1092), RlmL (COG0116), RlmM (COG2933), RlhA (COG0826), MrnC (COG1939), YhaM (COG3481)
